IMP biosynthesis via salvage pathway in Renibacterium salmoninarum ATCC 33209

Class: Purine metabolism. Proteins placed by automatic annotation (unreviewed entries).

Sub-pathway: IMP from hypoxanthine
Step 1 of 1: hypoxanthine phosphoribosyltransferase (EC 2.4.2.8). Genes: RSal33209_3219 (A9WUR5)
  GMP + diphosphate = guanine + 5-phospho-alpha-D-ribose 1-diphosphate [RHEA:25424]
  IMP + diphosphate = hypoxanthine + 5-phospho-alpha-D-ribose 1-diphosphate [RHEA:17973]
